Actinobacillus equuli subsp. equuli 4026
========================================

Carbohydrate-active enzymes of this genome, by CAZy family (locus or protein name [GenBank protein]).
Taxonomy ID: 202947
Lineage: cellular organisms; Bacteria; Pseudomonadati; Pseudomonadota; Gammaproteobacteria; Pasteurellales; Pasteurellaceae; Actinobacillus; Actinobacillus equuli
Glycoside Hydrolases (GH) in 17 proteins; GlycosylTransferases (GT) in 42 proteins; Carbohydrate Esterases (CE) in 3 proteins; Carbohydrate-Binding Modules (CBM) in 8 proteins

GH2 (1): NYR70_01570 [WGE55391.1]
GH3 (1): NYR70_05515 (NagZ) [WGE54116.1]
GH13 (1): NYR70_06535 (TreC) [WGE54305.1]
GH20 (1): NYR70_05420 [WGE54098.1]
GH23 (3): NYR70_09750 (MltC) [WGE54902.1]; NYR70_10495 (MltF) [WGE55035.1]; NYR70_03220 [WGE55701.1]
GH32 (1): NYR70_06875 [WGE54373.1]
GH36 (1): NYR70_05300 [WGE54074.1]
GH43+CBM91 (1): NYR70_07875 [WGE54559.1]
GH77 (1): NYR70_00510 (MalQ) [WGE55191.1]
GH102 (1): NYR70_04330 (MltA) [WGE55907.1]
GH103 (1): NYR70_03425 [WGE55741.1]
GHnc (1): NYR70_08080 (MltG) [WGE54593.1]
GT2 (9): NYR70_01125 [WGE56071.1]; NYR70_10115 [WGE54970.1]; NYR70_10105 [WGE54968.1]; NYR70_02450 [WGE55556.1]; NYR70_08110 [WGE54599.1]; NYR70_06060 [WGE54215.1]; NYR70_07305 (PgaC) [WGE54447.1]; NYR70_10160 [WGE54979.1]; NYR70_01130 [WGE55310.1]
GT4 (1): NYR70_00140 [WGE55126.1]
GT5 (1): NYR70_02230 (GlgA) [WGE55515.1]
GT8 (5): NYR70_04470 [WGE55933.1]; NYR70_07905 [WGE54565.1]; NYR70_08900 [WGE54742.1]; NYR70_03210 [WGE55699.1]; NYR70_09480 [WGE54853.1]
GT9 (4): NYR70_09930 (RfaC) [WGE56112.1]; NYR70_09925 (WaaF) [WGE54933.1]; NYR70_05665 [WGE54144.1]; NYR70_02460 [WGE55558.1]
GT19 (1): NYR70_00035 (LpxB) [WGE55107.1]
GT25 (2): NYR70_06335 [WGE54269.1]; NYR70_01115 [WGE55308.1]
GT26 (1): NYR70_08490 (RffM) [WGE54663.1]
GT28 (1): NYR70_06750 (MurG) [WGE54348.1]
GT30 (1): NYR70_05615 (WaaA) [WGE54136.1]
GT35 (2): NYR70_02235 [WGE55516.1]; NYR70_00550 (GlgP) [WGE55199.1]
GT41 (1): NYR70_08850 [WGE54732.1]
GT51 (3): NYR70_05740 [WGE54158.1]; NYR70_08040 (MrcB) [WGE54588.1]; NYR70_04095 (MtgA) [WGE55867.1]
GT52 (1): NYR70_01110 [WGE55307.1]
GT56 (1): NYR70_08500 [WGE54665.1]
GT80 (1): NYR70_09540 [WGE54861.1]
GT111 (1): NYR70_10100 [WGE54967.1]
GT119 (2): NYR70_06755 (FtsW) [WGE54349.1]; NYR70_09100 (RodA) [WGE54778.1]
GT120 (1): NYR70_08495 (WzyE) [WGE54664.1]
GT121 (1): NYR70_05610 [WGE54135.1]
GT122 (1): NYR70_00145 [WGE55127.1]
GT129 (1): NYR70_01120 [WGE55309.1]
CE4+GH153 (1): NYR70_07310 (PgaB) [WGE54448.1]
CE9 (1): NYR70_08560 (NagA) [WGE54677.1]
CE11 (1): NYR70_06720 (LpxC) [WGE54342.1]
CBM13 (1): NYR70_07175 [WGE54421.1]
CBM48+GH13 (2): NYR70_02215 (GlgB) [WGE55512.1]; NYR70_02220 (GlgX) [WGE55513.1]
CBM50 (4): NYR70_07270 [WGE54440.1]; NYR70_05640 [WGE54140.1]; NYR70_10060 (LysM) [WGE54959.1]; NYR70_07260 [WGE54438.1]